# Cell cycle organisation > mitosis and meiosis > metaphase to anaphase transition > Anaphase-Promoting Complex/Cyclosome (APC/C)-dependent ubiquitination > activator protein (CDC20)

Organism: Trochodendron aralioides
Source: MapMan bin assignment (PLAZA 5.0)

Genes assigned to this bin (13):
- TAR629G3402
- TAR469G0001
- TAR629G0310
- TAR633G2512
- TAR629G1062
- TAR467G0001
- TAR105G0002
- TAR629G0114
- TAR629G1500
- TAR105G0001
- TAR495G0001
- TAR629G1372
- TAR543G0002

Identifier: 13.3.3.1.4
Parent bin: Cell cycle organisation > mitosis and meiosis > metaphase to anaphase transition > Anaphase-Promoting Complex/Cyclosome (APC/C)-dependent ubiquitination
